# Thiamine metabolism - Tsukamurella paurometabola
KEGG pathway tpr00730
Organism: Tsukamurella paurometabola (Prokaryotes > Bacteria > Actinomycetota > Tsukamurella)
The steps and any description are KEGG's general ones. This genome's genes are matched to them by orthology.
Class: Metabolism > Metabolism of cofactors and vitamins

Thiamine biosynthesis, prokaryotes, AIR (+ DXP/glycine) => TMP/TPP (module M00895, partly present)
Step 1: Sulfur-carrier protein => Adenylyl-[sulfur-carrier protein]. Reaction R07459. No gene is listed for this step.
Step 2: Adenylyl-[sulfur-carrier protein] => Thiocarboxy-[sulfur-carrier protein]. Reaction R07461. No gene is listed for this step.
Step 3: New starting compound: Glycine => Iminoglycine. Glycine + Oxygen <=> Iminoglycine + Hydrogen peroxide (R07463, EC 1.4.3.19). Catalysed by glycine oxidase: Tpau_3748.
Step 4: 1-Deoxy-D-xylulose 5-phosphate + Iminoglycine + Thiocarboxy-[sulfur-carrier protein] => 2-[(2R,5Z)-2-Carboxy-4-methylthiazol-5(2H)-ylidene]ethyl phosphate. 1-Deoxy-D-xylulose 5-phosphate + Iminoglycine + Thiocarboxy-[sulfur-carrier protein] <=> 2-[(2R,5Z)-2-Carboxy-4-methylthiazol-5(2H)-ylidene]ethyl phosphate + Sulfur-carrier protein + 2 H2O (R10247, EC 2.8.1.10). Catalysed by thiazole synthase: Tpau_3746.
Step 5: 2-[(2R,5Z)-2-Carboxy-4-methylthiazol-5(2H)-ylidene]ethyl phosphate => 2-(2-Carboxy-4-methylthiazol-5-yl)ethyl phosphate. Reaction R09977. No gene is listed for this step.
Step 6: New starting compound: Aminoimidazole ribotide => 4-Amino-2-methyl-5-(phosphooxymethyl)pyrimidine. Aminoimidazole ribotide + S-Adenosyl-L-methionine <=> 4-Amino-2-methyl-5-(phosphooxymethyl)pyrimidine + 5'-Deoxyadenosine + L-Methionine + Formate + CO (R03472, EC 4.1.99.17). Catalysed by phosphomethylpyrimidine synthase: Tpau_3737.
Step 7: 4-Amino-2-methyl-5-(phosphooxymethyl)pyrimidine => 4-Amino-5-hydroxymethyl-2-methylpyrimidine diphosphate. ATP + 4-Amino-2-methyl-5-(phosphooxymethyl)pyrimidine <=> ADP + 4-Amino-5-hydroxymethyl-2-methylpyrimidine diphosphate (R04509, EC 2.7.4.7). Catalysed by hydroxymethylpyrimidine/phosphomethylpyrimidine kinase: Tpau_3738, Tpau_3739.
Step 8: 4-Amino-5-hydroxymethyl-2-methylpyrimidine diphosphate + 2-(2-Carboxy-4-methylthiazol-5-yl)ethyl phosphate => Thiamin monophosphate. 4-Amino-5-hydroxymethyl-2-methylpyrimidine diphosphate + 2-(2-Carboxy-4-methylthiazol-5-yl)ethyl phosphate <=> Thiamin monophosphate + Diphosphate + CO2 (R10712, EC 2.5.1.3). Catalysed by thiamine-phosphate pyrophosphorylase: Tpau_3749.
Step 9: Thiamin monophosphate => Thiamin diphosphate. ATP + Thiamin monophosphate <=> ADP + Thiamin diphosphate (R00617, EC 2.7.4.16). Catalysed by thiamine-monophosphate kinase: Tpau_2839.

Thiamine salvage pathway, HMP/HET => TMP (module M00899, partly present)
Step 1: 5-(2-Hydroxyethyl)-4-methylthiazole => 4-Methyl-5-(2-phosphooxyethyl)thiazole. Reaction R04448. No gene is listed for this step.
Step 2: New starting compound: 4-Amino-5-hydroxymethyl-2-methylpyrimidine => 4-Amino-2-methyl-5-(phosphooxymethyl)pyrimidine. ATP + 4-Amino-5-hydroxymethyl-2-methylpyrimidine <=> ADP + 4-Amino-2-methyl-5-(phosphooxymethyl)pyrimidine (R03471, EC 2.7.1.49). Catalysed by hydroxymethylpyrimidine/phosphomethylpyrimidine kinase: Tpau_3738, Tpau_3739.
Step 3: 4-Amino-2-methyl-5-(phosphooxymethyl)pyrimidine => 4-Amino-5-hydroxymethyl-2-methylpyrimidine diphosphate. Reaction R04509 (Tpau_3738, Tpau_3739), as in step 7 of module M00895.
Step 4: 4-Amino-5-hydroxymethyl-2-methylpyrimidine diphosphate + 4-Methyl-5-(2-phosphooxyethyl)thiazole => Thiamin monophosphate. 4-Amino-5-hydroxymethyl-2-methylpyrimidine diphosphate + 4-Methyl-5-(2-phosphooxyethyl)thiazole <=> Diphosphate + Thiamin monophosphate (R03223, EC 2.5.1.3). Catalysed by thiamine-phosphate pyrophosphorylase: Tpau_3749.

Further reactions
* Thiamin monophosphate => Thiamine. Thiamin monophosphate + H2O <=> Thiamine + Orthophosphate (R02135, EC 3.1.3.1, 3.1.3.100). Catalysed by alkaline phosphatase: Tpau_4018; ribosome biogenesis GTPase / thiamine phosphate phosphatase: Tpau_1096.
* Thiamin diphosphate => Thiamin monophosphate. Thiamin diphosphate + H2O <=> Thiamin monophosphate + Orthophosphate (R00615, EC 3.6.1.-). Catalysed by ribosome biogenesis GTPase / thiamine phosphate phosphatase: Tpau_1096.
* Thiamin diphosphate => Thiamin triphosphate. Thiamin diphosphate + ADP <=> Thiamin triphosphate + AMP (R11319, EC 2.7.4.3). Catalysed by adenylate kinase: Tpau_3396.
* D-Glyceraldehyde 3-phosphate + Pyruvate => 1-Deoxy-D-xylulose 5-phosphate. Pyruvate + D-Glyceraldehyde 3-phosphate <=> 1-Deoxy-D-xylulose 5-phosphate + CO2 (R05636, EC 2.2.1.7). Catalysed by 1-deoxy-D-xylulose-5-phosphate synthase: Tpau_1889.
* [Enzyme]-cysteine + L-Cysteine => [Enzyme]-S-sulfanylcysteine. [Enzyme]-cysteine + L-Cysteine <=> [Enzyme]-S-sulfanylcysteine + L-Alanine (R07460, EC 2.8.1.7). Catalysed by cysteine desulfurase: Tpau_2910.
